Pathway: Indole alkaloid biosynthesis - Oryza sativa japonica (Japanese rice)
KEGG pathway osa00901
Organism: Oryza sativa japonica (Japanese rice) (Eukaryotes > Plants > Monocots > Grass family)
Genes are placed on KEGG's reference pathway by orthology. The organism may not use every step.
Class: Metabolism > Biosynthesis of other secondary metabolites

Reactions
* Vindoline + Catharanthine <=> 3',4'-Anhydrovinblastine (R05858). Catalysed by peroxidase PRX1: 4324554, 4324556, 4324557.
* L-Tryptophan => Tryptamine. L-Tryptophan <=> Tryptamine + CO2 (R00685, EC 4.1.1.105, 4.1.1.28). Catalysed by aromatic-L-amino-acid/L-tryptophan decarboxylase: TDC2 (4343080), 4344636, 4344637, 4348564.

Compounds on the reference map, across all species
D-Glucose; L-Tryptophan; Tryptamine; Deacetylvindoline; Vindoline; Vomilenine; Secologanin; Raucaffricine; (19E)-Geissoschizine; Desacetoxyvindoline; Strictosidine aglycone; 3-alpha(S)-Strictosidine; 4,21-Dehydrogeissoschizine; 4-(3-Methylbut-2-enyl)-L-tryptophan; 16-Methoxy-2,3-dihydro-3-hydroxytabersonine; Elymoclavine; Strychnine; Physostigmine; Harmaline; Harmine; Ajmaline; Vinblastine; Vincristine; Lysergic acid; Ergotamine; Psilocybin; Psilocin; Agroclavine; Ajmalicine; Akuammicine; Alstonine; Brucine; Calligonine; Catharanthine; Chanoclavine-I; Harman; Sarpagine; Serpentine; Tetrahydroharmine; Tabersonine; Polyneuridine aldehyde; 16-Epivellosimine; Vellosimine; 10-Deoxysarpagine; 3',4'-Anhydrovinblastine; 19-Hydroxytabersonine; 16-Hydroxytabersonine; 16-Methoxytabersonine; Lochnericine; Horhammericine; Dialdehyde; 4,21-Dehydrocorynantheine aldehyde; Cathenamine; 19-epi-Cathenamine; Tetrahydroalstonine; 19-epi-Ajmalicine; Stemmadenine; Minovincinine; Echitovenine; Vinorine; 1,2-Dihydrovomilenine; 17-O-Acetylnorajmaline; Norajmaline; Lochnerinine; 17-O-Acetylajmaline; Chanoclavine-I aldehyde; Festuclavine; 6,8-Dimethyl-6,7-didehydroergoline; 4-Dimethylallyl-L-abrine; Fumigaclavine A; Fumigaclavine B; Fumigaclavine C; 6,8-Dimethyl-6,7,8,9-tetradehydroergoline; (3R)-3-Hydroxy-16-methoxy-1,2-didehydro-2,3-dihydrotabersonine; (3R)-3-Hydroxy-2,3-dihydrotabersonine; (3R)-3-Hydroxy-1,2-didehydro-2,3-dihydrotabersonine; 4-Hydroxytryptamine; 4-Hydroxy-L-tryptophan; Norbaeocystin; Baeocystin; Dihydrochanoclavine-I aldehyde; Paspalic acid; Rhazimal; 17-Dehydropreakuammicine; Norfluorocurarine; 18-Hydroxynorfluorocurarine; Wieland-Gumlich aldehyde; Diaboline; Prestrychnine; Isostrychnine; 10-Hydroxystrychnine; beta-Colubrine; 11-Demethylbrucine; Stemmadenine acetate; Precondylocarpine acetate; Dihydroprecondylocarpine acetate; 3,17-Didehydrostemmadenine; 17-Dehydrostemmadenine; 4-Methylajmaline; Rhazimol; Akuammiline; Dehydrosecodine; 17-Dehydropreakuammicine hydrate

Related pathways
* Phenylalanine, tyrosine and tryptophan biosynthesis; Monoterpenoid biosynthesis

References
* Rijhwani SK and Shanks JV. Effect of elicitor dosage and exposure time on biosynthesis of indole alkaloids by Catharanthus roseus hairy root cultures. Biotechnol Prog 14:442-9 (1998) PMID:9622525
* Madyastha KM et al. S-Adenosyl-L-methionine: loganic acid methyltransferase. A carboxyl-alkylating enzyme from Vinca rosea. J Biol Chem 248:2497-501 (1973) PMID:4698228
* Treimer JF and Zenk MH. Purification and properties of strictosidine synthase, the key enzyme in indole alkaloid formation. Eur J Biochem 101:225-33 (1979) PMID:510306
* Geerlings A et al. Molecular cloning and analysis of strictosidine beta-D-glucosidase, an enzyme in terpenoid indole alkaloid biosynthesis in Catharanthus roseus. J Biol Chem 275:3051-6 (2000) doi:10.1074/jbc.275.5.3051
* Stockigt J et al. Synthesis of ajmalicine and related indole alkaloids by cell free extracts of Catharanthus roseus cell suspension cultures. FEBS Lett 70:267-70 (1976) PMID:11128
* St-Pierre B and De Luca V. A Cytochrome P-450 Monooxygenase Catalyzes the First Step in the Conversion of Tabersonine to Vindoline in Catharanthus roseus. Plant Physiol 109:131-139 (1995) doi:10.1104/pp.109.1.131
* Schroder G et al. Light-induced cytochrome P450-dependent enzyme in indole alkaloid biosynthesis: tabersonine 16-hydroxylase. FEBS Lett 458:97-102 (1999) doi:10.1016/S0014-5793(99)01138-2
* Sottomayor M et al. Purification and characterization of alpha-3',4'-anhydrovinblastine synthase (peroxidase-like) from Catharanthus roseus (L.) G. Don. FEBS Lett 428:299-303 (1998) PMID:9654153
* Furuya T et al. Biotransformation of tabersonine in cell suspension cultures of Catharanthus roseus. Phytochemistry 31:3065-8 (1992) PMID:1368411
* Laflamme P et al. Molecular and biochemical analysis of a madagascar periwinkle root-specific minovincinine-19-hydroxy-o-acetyltransferase. Plant Physiol 125:189-98 (2001) doi:10.1104/pp.125.1.189
* Jain S et al. The biosynthesis of beta-carboline and quinolizidine alkaloids of Alangium lamarckii. Phytochemistry 60:853-9 (2002) doi:10.1016/S0031-9422(02)00057-2
* Fricke J et al. Enzymatic Synthesis of Psilocybin. Angew Chem Int Ed Engl 56:12352-12355 (2017) doi:10.1002/anie.201705489
